Methylglyoxal degradation in Cairina moschata

Class: Secondary metabolite metabolism. Proteins placed by automatic annotation (unreviewed entries).

Sub-pathway: (R)-lactate from methylglyoxal
Step 1 of 2: lactoylglutathione lyase (EC 4.4.1.5). Genes: ENSCMMG00000013887.1 (A0A8C3CKZ4)
  (R)-S-lactoylglutathione = methylglyoxal + glutathione [RHEA:19069]
